A KEGG organism pathway
Organism: Intestinimonas butyriciproducens (Prokaryotes > Bacteria > Clostridia > Intestinimonas)
Projected from a reference pathway through KEGG orthologs, so not all of it need apply to this organism.

## Reaction sequence 1 (genes listed for only part of it)
1. Pyruvate + Thiamin diphosphate => 2-(alpha-Hydroxyethyl)thiamine diphosphate. Reaction R00014. No gene is listed for this step.
2. 2-(alpha-Hydroxyethyl)thiamine diphosphate + Enzyme N6-(lipoyl)lysine => [Dihydrolipoyllysine-residue acetyltransferase] S-acetyldihydrolipoyllysine + Thiamin diphosphate. Reaction R03270. No gene is listed for this step.
3. [Dihydrolipoyllysine-residue acetyltransferase] S-acetyldihydrolipoyllysine <=> Acetyl-CoA + Enzyme N6-(dihydrolipoyl)lysine. Reaction R02569. No gene is listed for this step.
* Alternative to steps 1-3: Pyruvate => Acetyl-CoA. Pyruvate + CoA + NAD+ <=> Acetyl-CoA + CO2 + NADH + H+ (R00209, EC 1.2.1.104). Catalysed by dihydrolipoyl dehydrogenase: IB211_01148. Alternatively: 2 Reduced ferredoxin + Acetyl-CoA + CO2 + 2 H+ <=> 2 Oxidized ferredoxin + Pyruvate + CoA (R01196, EC 1.2.7.1). Catalysed by pyruvate ferredoxin oxidoreductase alpha subunit: IB211_00316c; pyruvate ferredoxin oxidoreductase beta subunit: IB211_00315c; pyruvate ferredoxin oxidoreductase delta subunit: IB211_00317c; pyruvate ferredoxin oxidoreductase gamma subunit: IB211_00318c; pyruvate-ferredoxin/flavodoxin oxidoreductase: IB211_00332c. Alternatively: Pyruvate + CoA + Oxidized flavodoxin <=> Acetyl-CoA + CO2 + Reduced flavodoxin (R10866, EC 1.2.8.1). Catalysed by pyruvate-ferredoxin/flavodoxin oxidoreductase: IB211_00332c.
4. Enzyme N6-(dihydrolipoyl)lysine <=> Enzyme N6-(lipoyl)lysine. Enzyme N6-(dihydrolipoyl)lysine + NAD+ <=> Enzyme N6-(lipoyl)lysine + NADH + H+ (R07618, EC 1.8.1.4). Catalysed by dihydrolipoyl dehydrogenase: IB211_01148.

## Reaction sequence 2
1. Acetyl-CoA <=> Acetyl phosphate. Acetyl-CoA + Orthophosphate <=> CoA + Acetyl phosphate (R00230, EC 2.3.1.8). Catalysed by phosphate acetyltransferase: IB211_00212; putative phosphotransacetylase: IB211_02001c, IB211_02635c.
2. Acetyl phosphate <=> Acetate. ATP + Acetate <=> ADP + Acetyl phosphate (R00315, EC 2.7.2.1). Catalysed by acetate kinase: IB211_01052c.

## Further reactions
* Pyruvate <=> Phosphoenolpyruvate. ATP + Pyruvate + Orthophosphate <=> AMP + Phosphoenolpyruvate + Diphosphate (R00206, EC 2.7.9.1). Catalysed by pyruvate, orthophosphate dikinase: IB211_03246c.
* Phosphoenolpyruvate => Pyruvate. ATP + Pyruvate <=> ADP + Phosphoenolpyruvate (R00200, EC 2.7.1.40). Catalysed by pyruvate kinase: IB211_00842.
* Acetyl-CoA => Acetoacetyl-CoA. 2 Acetyl-CoA <=> CoA + Acetoacetyl-CoA (R00238, EC 2.3.1.9). Catalysed by acetyl-CoA C-acetyltransferase: IB211_03338, IB211_00295, IB211_00601c.
* (S)-Malate <=> Pyruvate. (S)-Malate + NAD+ <=> Pyruvate + CO2 + NADH + H+ (R00214, EC 1.1.1.38). Catalysed by malate dehydrogenase (oxaloacetate-decarboxylating): IB211_00696c.
* Pyruvate => Oxaloacetate. ATP + Pyruvate + HCO3- <=> ADP + Orthophosphate + Oxaloacetate (R00344, EC 6.4.1.1). Catalysed by pyruvate carboxylase: IB211_00758.
* Acetyl-CoA => Malonyl-CoA. ATP + Acetyl-CoA + HCO3- <=> ADP + Orthophosphate + Malonyl-CoA (R00742, EC 6.4.1.2). Catalysed by acetyl-CoA carboxylase, biotin carboxylase subunit: IB211_02327c; acetyl-CoA carboxylase carboxyl transferase subunit alpha: IB211_02325c; acetyl-CoA carboxylase carboxyl transferase subunit beta: IB211_02326c; acetyl-CoA carboxylase biotin carboxyl carrier protein: IB211_02328c.
* Acetyl-CoA <=> Acetate. Acetyl-CoA + Propanoate <=> Acetate + Propanoyl-CoA (R00928, EC 2.8.3.1). Catalysed by propionate CoA-transferase: IB211_02540, IB211_00155c, IB211_01396c.
* Acetyl-CoA => alpha-Isopropylmalate. alpha-Isopropylmalate + CoA <=> Acetyl-CoA + 3-Methyl-2-oxobutanoic acid + H2O (R01213, EC 2.3.3.13). Catalysed by 2-isopropylmalate synthase: IB211_01865c.
* (R)-Lactate => Pyruvate. (R)-Lactate + 2 NAD+ + 2 Reduced ferredoxin <=> Pyruvate + 2 NADH + 2 Oxidized ferredoxin (R13049, EC 1.1.1.436). Catalysed by lactate dehydrogenase (NAD+,ferredoxin) subunit LctD: IB211_02524.
* Phosphoenolpyruvate => Pyruvate. Nucleoside triphosphate + Pyruvate <=> NDP + Phosphoenolpyruvate (R02320, EC 2.7.1.40). Catalysed by pyruvate kinase: IB211_00842.
* Oxaloacetate => Pyruvate. Oxaloacetate + 2 Sodium cation <=> Pyruvate + CO2 + 2 Sodium cation (R12212, EC 7.2.4.2). Catalysed by carboxybiotin decarboxylase: IB211_00595c.
* (S)-Malate <=> Fumarate. (S)-Malate <=> Fumarate + H2O (R01082, EC 4.2.1.2). Catalysed by fumarate hydratase subunit alpha: IB211_03177c; fumarate hydratase subunit beta: IB211_03176c; fumarate hydratase, class II: IB211_00697c.
* (S)-Lactate <=> (R)-Lactate (R01450, EC 5.1.2.1). Catalysed by lactate racemase: IB211_02523.
* (S)-Lactate => Pyruvate. (S)-Lactate + 2 NAD+ + 2 Reduced ferredoxin <=> Pyruvate + 2 NADH + 2 Oxidized ferredoxin (R13050, EC 1.1.1.436). Catalysed by lactate dehydrogenase (NAD+,ferredoxin) subunit LctD: IB211_02524.
* Acetaldehyde <=> Acetyl-CoA. Acetaldehyde + CoA + NAD+ <=> Acetyl-CoA + NADH + H+ (R00228, EC 1.2.1.10). Catalysed by acetaldehyde dehydrogenase (acetylating): IB211_02638c.
* Acetaldehyde <=> Acetate. Acetaldehyde + NAD+ + H2O <=> Acetate + NADH + H+ (R00710, EC 1.2.1.3). Catalysed by aldehyde dehydrogenase (NAD+): IB211_02884, IB211_02280.
* (R)-S-Lactoylglutathione => (R)-Lactate. (R)-S-Lactoylglutathione + H2O <=> Glutathione + (R)-Lactate (R01736, EC 3.1.2.6). Catalysed by hydroxyacylglutathione hydrolase: IB211_00161c.
* (R)-S-Lactoylglutathione <=> Methylglyoxal. (R)-S-Lactoylglutathione <=> Glutathione + Methylglyoxal (R02530, EC 4.4.1.5). Catalysed by lactoylglutathione lyase: IB211_00829c.

## Compounds on the reference map, across all species
Pyruvate; Acetyl-CoA; Acetate; Oxaloacetate; Succinate; Formate; Thiamin diphosphate; Phosphoenolpyruvate; Malonyl-CoA; Acetaldehyde; Fumarate; (S)-Malate; (S)-Lactate; Acetyl phosphate; (R)-Lactate; Acetoacetyl-CoA; (S)-Lactaldehyde; Ethanol; Methylglyoxal; (R)-Lactaldehyde; (R)-2-Hydroxybutane-1,2,4-tricarboxylate; (R)-2-Ethylmalate; alpha-Isopropylmalate; Acetylenedicarboxylate; (R)-S-Lactoylglutathione; 2-Hydroxyethylenedicarboxylate; 2-(alpha-Hydroxyethyl)thiamine diphosphate; Acetyl adenylate; 2-Propylmalate; Enzyme N6-(lipoyl)lysine; Enzyme N6-(dihydrolipoyl)lysine; [Dihydrolipoyllysine-residue acetyltransferase] S-acetyldihydrolipoyllysine

The pathway described above: Pyruvate metabolism - Intestinimonas butyriciproducens
KEGG pathway ibu00620
Class: Metabolism > Carbohydrate metabolism

## Modules complete in this genome
* Phosphate acetyltransferase-acetate kinase pathway, acetyl-CoA => acetate (M00579)
* Pyruvate oxidation, pyruvate => acetyl-CoA (M00307)

## Related pathways
* Glycolysis / Gluconeogenesis; Citrate cycle (TCA cycle); Fatty acid biosynthesis; Alanine, aspartate and glutamate metabolism; Glycine, serine and threonine metabolism; Valine, leucine and isoleucine biosynthesis; Lysine biosynthesis; Glyoxylate and dicarboxylate metabolism; Propanoate metabolism; Butanoate metabolism; Nicotinate and nicotinamide metabolism
